RNA biosynthesis > DNA-dependent RNA polymerase complexes
Marchantia polymorpha, MapMan bin assignment (MapMan store resource 538)

Identifier: 15.1
Parent bin: RNA biosynthesis
Child terms with annotated genes: RNA biosynthesis > DNA-dependent RNA polymerase complexes > RNA polymerase I complex (8); RNA biosynthesis > DNA-dependent RNA polymerase complexes > RNA polymerase II complex (11); RNA biosynthesis > DNA-dependent RNA polymerase complexes > RNA polymerase III complex (9); RNA biosynthesis > DNA-dependent RNA polymerase complexes > RNA polymerase IV complex (11); RNA biosynthesis > DNA-dependent RNA polymerase complexes > RNA polymerase V complex (11); RNA biosynthesis > DNA-dependent RNA polymerase complexes > RNA polymerase I/II/III/IV/V shared components (5)

RNA biosynthesis > DNA-dependent RNA polymerase complexes > RNA polymerase I complex (8):
mapoly0004s0090, mapoly0043s0107, mapoly0051s0089, mapoly0053s0083, mapoly0064s0065, mapoly0079s0034, mapoly0091s0022, mapoly0115s0026

RNA biosynthesis > DNA-dependent RNA polymerase complexes > RNA polymerase II complex (11):
mapoly0020s0069, mapoly0027s0025, mapoly0028s0097, mapoly0051s0089, mapoly0064s0055, mapoly0070s0048, mapoly0084s0037, mapoly0087s0071, mapoly0101s0062, mapoly0121s0023, mapoly0173s0018

RNA biosynthesis > DNA-dependent RNA polymerase complexes > RNA polymerase III complex (9):
- mapoly0050s0102
- mapoly0051s0017
- mapoly0051s0089
- mapoly0064s0065
- mapoly0079s0034
- mapoly0090s0037
- mapoly0091s0022
- mapoly0097s0027
- mapoly0101s0063

RNA biosynthesis > DNA-dependent RNA polymerase complexes > RNA polymerase IV complex (11):
- mapoly0004s0120
- mapoly0020s0069
- mapoly0027s0025
- mapoly0028s0097
- mapoly0051s0089
- mapoly0055s0101
- mapoly0058s0108
- mapoly0064s0055
- mapoly0084s0037
- mapoly0087s0071
- mapoly0104s0044

RNA biosynthesis > DNA-dependent RNA polymerase complexes > RNA polymerase V complex (11):
- mapoly0084s0037
- mapoly0055s0101
- mapoly0020s0069
- mapoly0004s0120
- mapoly0058s0108
- mapoly0064s0055
- mapoly0051s0089
- mapoly0104s0044
- mapoly0027s0025
- mapoly0087s0071
- mapoly0028s0097

RNA biosynthesis > DNA-dependent RNA polymerase complexes > RNA polymerase I/II/III/IV/V shared components (5):
- mapoly0001s0266
- mapoly0108s0062
- mapoly0054s0132
- mapoly0119s0017
- mapoly0066s0049
